O-Antigen nucleotide sugar biosynthesis - Leishmania sp. Namibia
KEGG pathway lein00541
Organism: Leishmania sp. Namibia (Eukaryotes > Protists > Euglenozoa > Kinetoplasts)
Projected from a reference pathway through KEGG orthologs, so not all of it need apply to this organism.
Class: Metabolism > Glycan biosynthesis and metabolism

Reactions:
D-Mannose 1-phosphate <=> GDP-mannose. GTP + D-Mannose 1-phosphate <=> Diphosphate + GDP-mannose (R00885, EC 2.7.7.13). Catalysed by mannose-1-phosphate guanylyltransferase: JIQ42_06160 (94189779).
Ferricytochrome b5 => Ferrocytochrome b5. NADH + 2 Ferricytochrome b5 <=> NAD+ + 2 Ferrocytochrome b5 + H+ (R00100, EC 1.6.2.2). Catalysed by cytochrome-b5 reductase: JIQ42_05509 (94189137), JIQ42_05510 (94189138), JIQ42_05519 (94189147), JIQ42_05520 (94189148), JIQ42_06359 (94189975), JIQ42_07508 (94191093).
D-Glucose 1-phosphate <=> UDP-glucose. UTP + D-Glucose 1-phosphate <=> Diphosphate + UDP-glucose (R00289, EC 2.7.7.64, 2.7.7.9). Catalysed by UTP--glucose-1-phosphate uridylyltransferase: JIQ42_05898 (94189517); UDP-sugar pyrophosphorylase: JIQ42_07376 (94190962).
N-Acetyl-alpha-D-glucosamine 1-phosphate => UDP-N-acetyl-alpha-D-glucosamine. UTP + N-Acetyl-alpha-D-glucosamine 1-phosphate <=> Diphosphate + UDP-N-acetyl-alpha-D-glucosamine (R00416, EC 2.7.7.23). Catalysed by UDP-N-acetylglucosamine/UDP-N-acetylgalactosamine diphosphorylase: JIQ42_02059 (94185787).
